Mureine biosynthesis in Serpentinimonas raichei A1

Genome GCF_000828895.1 (Betaproteobacteria); 11 of 11 orthologous groups present.

- MurA, UDP-N-acetylglucosamine enolpyruvyl transferase (COG0766; EC 2.5.1.7): SRAA_RS01400 (WP_045530566.1, 428 aa)
  phosphoenolpyruvate + UDP-N-acetyl-alpha-D-glucosamine = UDP-N-acetyl-3-O-(1-carboxyvinyl)-alpha-D-glucosamine + phosphate
- MurB, UDP-N-acetylmuramate dehydrogenase (COG0812; 1.3.1.98): SRAA_RS07465 (WP_045531832.1, 350 aa)
  UDP-N-acetyl-alpha-D-muramate + NADP(+) = UDP-N-acetyl-3-O-(1-carboxyvinyl)-alpha-D-glucosamine + NADPH + H(+)
- MurC, UDP-N-acetylmuramate-alanine ligase (COG0773; EC 6.3.2.8): SRAA_RS09480 (WP_045532350.1, 488 aa), SRAA_RS10035 (WP_045532465.1, 486 aa)
  UDP-N-acetyl-alpha-D-muramate + L-alanine + ATP = UDP-N-acetyl-alpha-D-muramoyl-L-alanine + ADP + phosphate + H(+)
- MurD, UDP-N-acetylmuramoylalanine-D-glutamate ligase (COG0771; EC 6.3.2.9): SRAA_RS10050 (WP_082040019.1, 635 aa)
  UDP-N-acetyl-alpha-D-muramoyl-L-alanine + D-glutamate + ATP = UDP-N-acetyl-alpha-D-muramoyl-L-alanyl-D-glutamate + ADP + phosphate + H(+)
- MurE, UDP-N-acetylmuramyl tripeptide synthase (COG0769; EC 6.3.2.13): SRAA_RS10065 (WP_045532471.1, 517 aa)
  UDP-N-acetyl-alpha-D-muramoyl-L-alanyl-D-glutamate + meso-2,6-diaminopimelate + ATP = UDP-N-acetyl-alpha-D-muramoyl-L-alanyl-gamma-D-glutamyl-meso-2,6-diaminopimelate + ADP + phosphate + H(+)
- MurF, UDP-N-acetylmuramyl pentapeptide synthase (COG0770; EC 6.3.2.10): SRAA_RS10060 (WP_045533701.1, 521 aa)
  UDP-N-acetyl-alpha-D-muramoyl-L-alanyl-gamma-D-glutamyl-L-lysine + D-alanyl-D-alanine + ATP = UDP-N-acetyl-alpha-D-muramoyl-L-alanyl-gamma-D-glutamyl-L-lysyl-D-alanyl-D-alanine + ADP + phosphate + H(+)
- Rfe, UDP-N-acetylmuramyl pentapeptide phosphotransferase/UDP-N-acetylglucosamine-1-phosphate transferase (COG0472; EC 2.7.8.13): SRAA_RS10055 (WP_045532469.1, 392 aa)
  UDP-N-acetyl-alpha-D-muramoyl-L-alanyl-gamma-D-glutamyl-L-lysyl-D-alanyl-D-alanine + di-trans,octa-cis-undecaprenyl phosphate = Mur2Ac(oyl-L-Ala-gamma-D-Glu-L-Lys-D-Ala-D-Ala)-di-trans,octa-cis-undecaprenyl diphosphate + UMP
- MurG, UDP-N-acetylglucosamine:LPS N-acetylglucosamine transferase (COG0707; EC 2.4.1.227): SRAA_RS10040 (WP_045532467.1, 361 aa)
  Mur2Ac(oyl-L-Ala-gamma-D-Glu-L-Lys-D-Ala-D-Ala)-di-trans,octa-cis-undecaprenyl diphosphate + UDP-N-acetyl-alpha-D-glucosamine = beta-D-GlcNAc-(1->4)-Mur2Ac(oyl-L-Ala-gamma-D-Glu-L-Lys-D-Ala-D-Ala)-di-trans,octa-cis-undecaprenyl diphosphate + UDP + H(+)
- MurI, Glutamate racemase (COG0796; EC 5.1.1.3): SRAA_RS02245 (WP_045530713.1, 265 aa)
  L-glutamate = D-glutamate
- DdlA, D-alanine-D-alanine ligase (COG1181; EC 6.3.2.4): SRAA_RS10030 (WP_045532463.1, 342 aa)
  2 D-alanine + ATP = D-alanyl-D-alanine + ADP + phosphate + H(+)
- Alr, Alanine racemase (COG0787; EC 5.1.1.1): SRAA_RS10705 (WP_045532645.1, 389 aa)
  L-alanine = D-alanine
